Organism: Limosilactobacillus rudii. Proteins placed by automatic annotation (unreviewed entries).

Other members. Genes: H5S09_02375 (A0A7W3YMZ7)

Pathway: dTDP-L-rhamnose biosynthesis (carbohydrate biosynthesis) in Limosilactobacillus rudii.
